Fatty acid elongation in Flavobacterium frigidarium
Subsystem of Flavobacterium_frigidarium_A4_bc51_testmultiplegenomes (TheMEMOLab/SalmonMicrobialGenomeAtlas_SMGA), a genome-scale metabolic model of Flavobacterium frigidarium. It holds 18 reactions and 5 genes.
The model file names no subsystems; reactions are grouped by the subsystem or pathway that their identifiers have in BiGG, VMH, KEGG or MetaCyc, so a group may be only a fragment of its pathway.

1. butanoyl CoA acetyl CoA C butanoyltransferase (R_rxn00874), EC 2.3.1.16, 2.3.1.9
   Acetyl-CoA + Butanoyl-CoA ⇌ Coenzyme A + 3-Oxohexanoyl-CoA  (cytosol)
   Genes: Flavobacterium_frigidarium_A4_bc51__testmultiplegenomes.RAST.CDS.298 or Flavobacterium_frigidarium_A4_bc51__testmultiplegenomes.RAST.CDS.1383

2. S hydroxyhexanoyl CoA NAD plus oxidoreductase (R_rxn03249), EC 1.1.1.211, 1.1.1.35
   Nicotinamide adenine dinucleotide + (S)-3-Hydroxyhexanoyl-CoA ⇌ H+ + Nicotinamide adenine dinucleotide - reduced + 3-Oxohexanoyl-CoA  (cytosol)
   Genes: Flavobacterium_frigidarium_A4_bc51__testmultiplegenomes.RAST.CDS.289 or Flavobacterium_frigidarium_A4_bc51__testmultiplegenomes.RAST.CDS.1382

3. Octanoyl CoA acetyl CoA C acyltransferase (R_rxn02680), EC 2.3.1.16
   Acetyl-CoA + Octanoyl-CoA (n-C8:0CoA) ⇌ Coenzyme A + 3-Oxodecanoyl-CoA  (cytosol)
   Genes: Flavobacterium_frigidarium_A4_bc51__testmultiplegenomes.RAST.CDS.1383

4. S hydroxydecanoyl CoA NAD plus oxidoreductase (R_rxn03244), EC 1.1.1.211, 1.1.1.35
   Nicotinamide adenine dinucleotide + (S)-3-Hydroxydecanoyl-CoA ⇌ H+ + Nicotinamide adenine dinucleotide - reduced + 3-Oxodecanoyl-CoA  (cytosol)
   Genes: Flavobacterium_frigidarium_A4_bc51__testmultiplegenomes.RAST.CDS.1382

5. myristoyl CoA acetylCoA C myristoyltransferase (R_rxn02804), EC 2.3.1.155, 2.3.1.16
   Acetyl-CoA + Tetradecanoyl-CoA (n-C14:0CoA) ⇌ Coenzyme A + 3-Oxohexadecanoyl-CoA  (cytosol)
   Genes: Flavobacterium_frigidarium_A4_bc51__testmultiplegenomes.RAST.CDS.1383

6. S 3 Hydroxyhexadecanoyl CoA NAD plus oxidoreductase (R_rxn03239), EC 1.1.1.211, 1.1.1.35
   Nicotinamide adenine dinucleotide + (S)-3-Hydroxyhexadecanoyl-CoA ⇌ H+ + Nicotinamide adenine dinucleotide - reduced + 3-Oxohexadecanoyl-CoA  (cytosol)
   Genes: Flavobacterium_frigidarium_A4_bc51__testmultiplegenomes.RAST.CDS.1382

7. S 3 Hydroxydodecanoyl CoA hydro lyase (R_rxn02911), EC 4.2.1.17, 4.2.1.74
   (S)-3-Hydroxydodecanoyl-CoA ⇌ H2O + Trans-Dodec-2-enoyl-CoA  (cytosol)
   Genes: Flavobacterium_frigidarium_A4_bc51__testmultiplegenomes.RAST.CDS.2317

8. S 3 Hydroxyhexadecanoyl CoA hydro lyase (R_rxn03240), EC 4.2.1.17, 4.2.1.74
   (S)-3-Hydroxyhexadecanoyl-CoA ⇌ H2O + Trans-Hexadec-2-enoyl-CoA  (cytosol)
   Genes: Flavobacterium_frigidarium_A4_bc51__testmultiplegenomes.RAST.CDS.2317

9. S 3 Hydroxytetradecanoyl CoA hydro lyase (R_rxn03241), EC 4.2.1.17, 4.2.1.74
   (S)-3-Hydroxytetradecanoyl-CoA ⇌ H2O + Trans-Tetradec-2-enoyl-CoA  (cytosol)
   Genes: Flavobacterium_frigidarium_A4_bc51__testmultiplegenomes.RAST.CDS.2317

10. S 3 hydroxydodecanoyl CoA NAD plus oxidoreductase (R_rxn03242), EC 1.1.1.211, 1.1.1.35
   Nicotinamide adenine dinucleotide + (S)-3-Hydroxydodecanoyl-CoA ⇌ H+ + Nicotinamide adenine dinucleotide - reduced + 3-Oxododecanoyl-CoA  (cytosol)
   Genes: Flavobacterium_frigidarium_A4_bc51__testmultiplegenomes.RAST.CDS.1382

11. Decanoyl CoA acetyl CoA C acyltransferase (R_rxn03243), EC 2.3.1.16
   Acetyl-CoA + Decanoyl-CoA (n-C10:0CoA) ⇌ Coenzyme A + 3-Oxododecanoyl-CoA  (cytosol)
   Genes: Flavobacterium_frigidarium_A4_bc51__testmultiplegenomes.RAST.CDS.1383

12. S Hydroxydecanoyl CoA hydro lyase (R_rxn03245), EC 4.2.1.17, 4.2.1.74
   (S)-3-Hydroxydecanoyl-CoA ⇌ H2O + Trans-Dec-2-enoyl-CoA  (cytosol)
   Genes: Flavobacterium_frigidarium_A4_bc51__testmultiplegenomes.RAST.CDS.2317

13. S hydroxyoctanoyl CoA NAD plus oxidoreductase (R_rxn03246), EC 1.1.1.211, 1.1.1.35
   Nicotinamide adenine dinucleotide + (S)-3-Hydroxyoctanoyl-CoA ⇌ H+ + Nicotinamide adenine dinucleotide - reduced + 3-Oxooctanoyl-CoA  (cytosol)
   Genes: Flavobacterium_frigidarium_A4_bc51__testmultiplegenomes.RAST.CDS.1382

14. Hexanoyl CoA acetyl CoA C acyltransferase (R_rxn03248), EC 2.3.1.16
   Acetyl-CoA + Hexanoyl-CoA (n-C6:0CoA) ⇌ Coenzyme A + 3-Oxooctanoyl-CoA  (cytosol)
   Genes: Flavobacterium_frigidarium_A4_bc51__testmultiplegenomes.RAST.CDS.1383

15. S Hydroxyoctanoyl CoA hydro lyase (R_rxn03247), EC 4.2.1.17, 4.2.1.74
   (S)-3-Hydroxyoctanoyl-CoA ⇌ H2O + Trans-Oct-2-enoyl-CoA  (cytosol)
   Genes: Flavobacterium_frigidarium_A4_bc51__testmultiplegenomes.RAST.CDS.2317

16. S Hydroxyhexanoyl CoA hydro lyase (R_rxn03250), EC 4.2.1.-, 4.2.1.17, 4.2.1.74
   (S)-3-Hydroxyhexanoyl-CoA ⇌ H2O + Trans-Hex-2-enoyl-CoA  (cytosol)
   Genes: Flavobacterium_frigidarium_A4_bc51__testmultiplegenomes.RAST.CDS.2317

17. Lauroyl CoA acetyl CoA C acyltransferase (R_rxn06510), EC 2.3.1.16
   Acetyl-CoA + Dodecanoyl-CoA (n-C12:0CoA) → Coenzyme A + 3-Oxotetradecanoyl-CoA  (cytosol)
   Genes: unknown gene

18. S 3 Hydroxytetradecanoyl CoA NAD plus oxidoreductase (R_rxn06777), EC 1.1.1.211, 1.1.1.35
   Nicotinamide adenine dinucleotide + (S)-3-Hydroxytetradecanoyl-CoA ⇌ H+ + Nicotinamide adenine dinucleotide - reduced + 3-Oxotetradecanoyl-CoA  (cytosol)
   Genes: Flavobacterium_frigidarium_A4_bc51__testmultiplegenomes.RAST.CDS.1382

Genes: Flavobacterium_frigidarium_A4_bc51__testmultiplegenomes.RAST.CDS.298, Flavobacterium_frigidarium_A4_bc51__testmultiplegenomes.RAST.CDS.1383, Flavobacterium_frigidarium_A4_bc51__testmultiplegenomes.RAST.CDS.2317, Flavobacterium_frigidarium_A4_bc51__testmultiplegenomes.RAST.CDS.1382, Flavobacterium_frigidarium_A4_bc51__testmultiplegenomes.RAST.CDS.289